Organism: Arabidopsis thaliana
Source: PlantRegMap
Method: promoter motif matches that lie in conserved elements or pass the FunTFBS conservation filter

Targets with a functional binding site (FunTFBS) (22):
AT5G03837, AT5G52840, ITPK1, AT5G45220, KAT2, LACS1, WRKY58, AT1G50750, EMB1303, IP5PII, ATHB54, AT2G41473, AT2G19210, ABCI18, LOL1, UBQ10, TOZ, AT5G54720, AUR1, SWI1, AT1G29090, AT1G22100

Targets with a motif in a conserved element (173):
ABCG14, ABCG25, ACD32.1, AFP2, AGL43, AIR9, AO1, ARGOS, ARL, AT1G02620, AT1G05136, AT1G06470, AT1G06830, AT1G10390, AT1G13485, AT1G16916, AT1G17230, AT1G18485, AT1G21340, AT1G23880, AT1G29080, AT1G48560, AT1G48640, AT1G51210, AT1G55200,
AT1G55530, AT1G64450, AT1G69520, AT1G73950, AT1G77170, AT1G77480, AT1G80030, AT2G01370, AT2G03470, AT2G04795, AT2G05330, AT2G07140, AT2G16230, AT2G16940, AT2G17150, AT2G30630, AT2G31100, AT2G32090, AT2G32350, AT2G35120, AT2G38465, AT2G38660, AT2G47310, AT2G47630, AT3G02450,
AT3G05260, AT3G12320, AT3G13070, AT3G13140, AT3G13403, AT3G13404, AT3G13672, AT3G14410, AT3G16610, AT3G17400, AT3G18320, AT3G20030, AT3G26870, AT3G43400, AT3G51000, AT3G51950, AT3G54910, AT3G55190, AT4G05080, AT4G05494, AT4G15160, AT4G15680, AT4G18820, AT4G21250, AT4G21870,
AT4G21880, AT4G23050, AT4G26005, AT4G26010, AT4G26488, AT4G35710, AT4G36052, AT4G36100, AT4G36860, AT4G39745, AT5G01860, AT5G03500, AT5G03668, AT5G03820, AT5G04780, AT5G05010, AT5G10290, AT5G11000, AT5G14020, AT5G19340, AT5G20190, AT5G20790, AT5G22870, AT5G26360, AT5G28040,
AT5G28310, AT5G35732, AT5G38040, AT5G48510, AT5G48530, AT5G50890, AT5G51055, AT5G51190, AT5G57391, AT5G59450, ATCG00260, ATMG00630, ATMG01100, ATVPS33, BRH1, BUG22, CDKE;1, CHL-CPN10, CIPK25, CSLA03, DCL1, DUR, eIFiso4G1, EM1, emb1703,
FLA17, GAUT7, GOX2, GRF3, GRH1, HAT22, HSC70-1, iPGAM1, IRT3, LHB1B1, LLG3, LSM6B, MC2, MIR169b, MLO10, MTO3, MYB20, NAXT1, NRAMP6, NRT1:2, NUDT21, NUDX25, PMR6, POLA2, POLGAMMA2,
PRXR1, PSY1, PYL4, QWRF2, RALF23, RH39, RIC5, RL6, RLK902, RPP27, RTFL15, SCPL45, SPP2, SRS2, SRS8, STP4, SULTR4;1, SWEET10, TAPX, TGA3, TUA4, UMAMIT10, XTH32

Regulon: FBH1 targets
Transcription factor gene: AT1G35460
Family: bHLH
Product: basic helix-loop-helix (bHLH) DNA-binding superfamily protein
